CTP biosynthesis via de novo pathway in Paenibacillus monticola

Class: Pyrimidine metabolism. Proteins placed by automatic annotation (unreviewed entries).

Sub-pathway: UDP from UMP (UMPK route)
Step 1 of 1: UMP kinase (EC 2.7.4.22). Genes: pyrH (GJB61_17770, A0A7X2L2V8)
  UMP + ATP = UDP + ADP [RHEA:24400]

Sub-pathway: CTP from UDP
Step 2 of 2: CTP synthase (glutamine hydrolyzing) (EC 6.3.4.2). Genes: pyrG (GJB61_30870, A0A7X2L4S3)
  UTP + L-glutamine + ATP + H2O = CTP + L-glutamate + ADP + phosphate + 2 H(+) [RHEA:26426]
  L-glutamine + H2O = L-glutamate + NH4(+) [RHEA:15889]
  UTP + NH4(+) + ATP = CTP + ADP + phosphate + 2 H(+) [RHEA:16597]
